Carbohydrate-active enzymes of one genome, by CAZy family (locus or protein name [GenBank protein]).
Glycoside Hydrolases (GH) in 219 proteins; GlycosylTransferases (GT) in 88 proteins; Polysaccharide Lyases (PL) in 22 proteins; Carbohydrate Esterases (CE) in 22 proteins; Carbohydrate-Binding Modules (CBM) in 38 proteins

GH2
  KQP70_16785 (fragment) [UYU44196.1]
  KQP70_19850 [UYU44765.1]
  KQP70_16360 [UYU44116.1]
  KQP70_03955 [UYU45677.1]
  KQP70_16790 (fragment) [UYU44197.1]
  KQP70_14515 [UYU47100.1]
  KQP70_02780 [UYU45457.1]
  KQP70_05175 [UYU47017.1]
  KQP70_02275 [UYU45362.1]
  KQP70_05135 [UYU45891.1]
  KQP70_13900 [UYU47083.1]
  KQP70_01020 [UYU45127.1]
  KQP70_16850 [UYU44209.1]
  KQP70_16825 [UYU44204.1]
  KQP70_12550 [UYU43418.1]
  KQP70_11960 [UYU43302.1]
  KQP70_15240 [UYU43905.1]
  KQP70_13895 [UYU43665.1]
  KQP70_12125 [UYU43335.1]
  KQP70_13920 [UYU43668.1]
  KQP70_12840 [UYU43472.1]
  KQP70_13160 [UYU43531.1]
GH2+CBM32
  KQP70_02590 [UYU46997.1]
GH3
  KQP70_09560 [UYU46716.1]
  KQP70_17415 [UYU44316.1]
  KQP70_16900 [UYU44219.1]
  KQP70_03920 [UYU45670.1]
  KQP70_11860 [UYU47064.1]
  KQP70_16975 [UYU44234.1]
  KQP70_16895 [UYU44218.1]
  KQP70_16245 [UYU44095.1]
  KQP70_08235 [UYU46465.1]
  KQP70_00805 [UYU45089.1]
  KQP70_02065 [UYU45322.1]
  KQP70_02655 [UYU45432.1]
  KQP70_06305 [UYU46112.1]
  KQP70_14190 [UYU47090.1]
  KQP70_06020 [UYU46057.1]
  KQP70_00790 [UYU45086.1]
GH5
  KQP70_11885 [UYU43288.1]
GH13
  KQP70_05030 (PulA) [UYU45872.1]
  KQP70_19260 [UYU44654.1]
  KQP70_19235 [UYU44650.1]
  KQP70_05935 [UYU46040.1]
  KQP70_09065 [UYU46623.1]
GH15
  KQP70_07795 [UYU46382.1]
GH16+GH43
  KQP70_01365 [UYU45189.1]
GH18
  KQP70_06240 [UYU46100.1]
GH20
  KQP70_09555 [UYU46715.1]
  KQP70_05920 [UYU46037.1]
  KQP70_06260 [UYU46104.1]
  KQP70_10495 [UYU46893.1]
  KQP70_05130 [UYU45890.1]
  KQP70_13155 [UYU43530.1]
  KQP70_12865 [UYU43477.1]
  KQP70_14965 [UYU43853.1]
  KQP70_12835 [UYU43471.1]
GH23
  KQP70_07890 [UYU46399.1]
  KQP70_09820 [UYU46764.1]
GH23+CBM50
  KQP70_13530 [UYU43597.1]
GH24
  KQP70_19595 [UYU44720.1]
  KQP70_12630 [UYU43434.1]
GH25
  KQP70_10075 [UYU46813.1]
GH28
  KQP70_10175 [UYU46833.1]
  KQP70_07820 [UYU46386.1]
  KQP70_14010 [UYU43682.1]
  KQP70_14200 [UYU43717.1]
  KQP70_15340 [UYU43923.1]
  KQP70_14265 [UYU43728.1]
GH29
  KQP70_17280 [UYU44291.1]
  KQP70_05180 [UYU45899.1]
GH30
  KQP70_16905 [UYU44220.1]
  KQP70_02785 [UYU45458.1]
GH31
  KQP70_20350 [UYU44851.1]
  KQP70_06205 [UYU46093.1]
  KQP70_14050 [UYU43690.1]
GH32
  KQP70_09415 [UYU46691.1]
  KQP70_09430 [UYU46693.1]
GH33
  KQP70_15645 [UYU43982.1]
  KQP70_11690 [UYU43254.1]
GH35
  KQP70_06170 [UYU46086.1]
GH35+CBM32
  KQP70_01335 [UYU45184.1]
GH36
  KQP70_16935 [UYU44226.1]
  KQP70_01055 [UYU45134.1]
  KQP70_09325 [UYU46674.1]
  KQP70_09355 [UYU46680.1]
GH38
  KQP70_16365 [UYU44117.1]
GH38+CBMnc
  KQP70_08250 [UYU47039.1]
GH39
  KQP70_12135 [UYU43337.1]
GH43
  KQP70_01375 [UYU46990.1]
  KQP70_05090 [UYU45883.1]
  KQP70_01245 [UYU45167.1]
  KQP70_04025 [UYU45688.1]
  KQP70_16835 [UYU44206.1]
  KQP70_05095 [UYU45884.1]
  KQP70_01250 [UYU45168.1]
  KQP70_03990 [UYU45683.1]
  KQP70_14660 [UYU43794.1]
  KQP70_13995 [UYU43680.1]
GH43+CBM66+CBM6+CBM66
  KQP70_03985 [UYU45682.1]
GH43+CBM91
  KQP70_07015 [UYU46240.1]
  KQP70_02595 [UYU45420.1]
  KQP70_14250 [UYU43725.1]
GH51
  KQP70_01345 [UYU45186.1]
  KQP70_01355 [UYU46989.1]
  KQP70_01340 [UYU45185.1]
  KQP70_14730 [UYU43807.1]
GH57
  KQP70_14770 [UYU43815.1]
GH63
  KQP70_12555 [UYU43419.1]
  KQP70_12535 [UYU43416.1]
GH65
  KQP70_09125 [UYU46635.1]
GH73+CBM50
  KQP70_06775 [UYU46202.1]
GH76
  KQP70_08225 [UYU46463.1]
  KQP70_20645 [UYU44903.1]
GH76+CBM6
  KQP70_08290 [UYU46475.1]
GH78
  KQP70_14005 [UYU47088.1]
  KQP70_14715 [UYU43804.1]
  KQP70_14105 [UYU43700.1]
  KQP70_14710 [UYU43803.1]
GH78+GH33
  KQP70_14090 [UYU43697.1]
GH84
  KQP70_03600 [UYU45610.1]
  KQP70_14550 [UYU43773.1]
GH85
  KQP70_15650 [UYU43983.1]
  KQP70_16485 [UYU44140.1]
  KQP70_02315 [UYU45369.1]
  KQP70_12090 [UYU43328.1]
  KQP70_13475 [UYU43586.1]
  KQP70_14565 [UYU43776.1]
GH88
  KQP70_11865 [UYU47065.1]
  KQP70_06190 [UYU46090.1]
  KQP70_17220 [UYU44279.1]
GH89
  KQP70_06200 [UYU46092.1]
  KQP70_09565 [UYU46717.1]
  KQP70_12945 [UYU43490.1]
  KQP70_12925 [UYU43486.1]
GH92
  KQP70_14705 [UYU47102.1]
  KQP70_16795 [UYU44198.1]
  KQP70_00525 [UYU45036.1]
  KQP70_16910 [UYU44221.1]
  KQP70_08285 [UYU46474.1]
  KQP70_14670 [UYU43796.1]
  KQP70_12110 [UYU43332.1]
  KQP70_14665 [UYU43795.1]
  KQP70_13490 [UYU43589.1]
  KQP70_12860 [UYU43476.1]
  KQP70_12145 [UYU43339.1]
  KQP70_13505 [UYU43592.1]
GH92+GH5
  KQP70_11880 [UYU43287.1]
GH95
  KQP70_06235 [UYU46099.1]
  KQP70_16310 [UYU44108.1]
  KQP70_05170 [UYU45898.1]
  KQP70_14185 [UYU43715.1]
  KQP70_14075 [UYU43694.1]
GH97
  KQP70_07990 [UYU46417.1]
  KQP70_01350 [UYU45187.1]
  KQP70_07560 [UYU46340.1]
  KQP70_02585 [UYU45419.1]
  KQP70_08220 [UYU46462.1]
  KQP70_05955 [UYU46044.1]
  KQP70_13470 [UYU43585.1]
GH105
  KQP70_20650 [UYU44904.1]
  KQP70_01385 [UYU45191.1]
  KQP70_18970 [UYU44601.1]
  KQP70_06375 [UYU46126.1]
  KQP70_14080 [UYU43695.1]
  KQP70_13850 [UYU43656.1]
  KQP70_15315 [UYU43920.1]
GH105+CBM32
  KQP70_20625 [UYU44899.1]
GH106
  KQP70_10125 [UYU46823.1]
  KQP70_13905 [UYU43666.1]
  KQP70_15350 [UYU43925.1]
GH109
  KQP70_11795 [UYU43273.1]
GH110
  KQP70_20340 [UYU44849.1]
GH117
  KQP70_17290 [UYU44292.1]
GH123
  KQP70_05525 [UYU45965.1]
GH125
  KQP70_16345 [UYU44115.1]
  KQP70_08230 [UYU46464.1]
GH127
  KQP70_01360 [UYU45188.1]
  KQP70_14095 [UYU43698.1]
GH128
  KQP70_01285 [UYU45175.1]
  KQP70_01430 [UYU45200.1]
GH130
  KQP70_12855 [UYU43475.1]
GH133
  KQP70_14760 [UYU43813.1]
GH137+GH2+CBM57+CBM97
  KQP70_13890 [UYU43664.1]
GH138
  KQP70_13885 [UYU43663.1]
GH139
  KQP70_13915 [UYU43667.1]
GH140
  KQP70_20265 [UYU44835.1]
  KQP70_14085 [UYU43696.1]
GH141
  KQP70_14100 [UYU43699.1]
  KQP70_14045 [UYU43689.1]
GH143+GH142
  KQP70_14000 [UYU43681.1]
GH144
  KQP70_16250 [UYU44096.1]
GH146
  KQP70_12845 [UYU43473.1]
GH154
  KQP70_20630 [UYU44900.1]
  KQP70_01370 [UYU45190.1]
GH163
  KQP70_17370 [UYU44307.1]
GH164
  KQP70_09380 [UYU46685.1]
GH171
  KQP70_16100 [UYU44067.1]
  KQP70_16135 [UYU44074.1]
  KQP70_11790 [UYU43272.1]
GH172
  KQP70_09420 [UYU47041.1]
GH182
  KQP70_07135 [UYU46262.1]
  KQP70_16670 [UYU44175.1]
GHnc
  KQP70_04430 [UYU45762.1]
  KQP70_06265 [UYU46105.1]
  KQP70_15295 (fragment) [UYU43916.1]
GT1
  KQP70_09920 [UYU46783.1]
GT2
  KQP70_08400 [UYU46496.1]
  KQP70_17055 [UYU44249.1]
  KQP70_10040 [UYU46806.1]
  KQP70_04980 [UYU45863.1]
  KQP70_00655 [UYU45061.1]
  KQP70_17090 [UYU44255.1]
  KQP70_03055 [UYU45510.1]
  KQP70_20115 [UYU44808.1]
  KQP70_02720 [UYU45445.1]
  KQP70_00660 [UYU45062.1]
  KQP70_05430 [UYU45946.1]
  KQP70_07600 [UYU46347.1]
  KQP70_17065 [UYU44250.1]
  KQP70_20040 [UYU44798.1]
  KQP70_00735 (fragment) [UYU45075.1]
  KQP70_17070 [UYU44251.1]
  KQP70_03840 [UYU45654.1]
  KQP70_17115 [UYU47118.1]
  KQP70_08435 [UYU46503.1]
  KQP70_20035 [UYU47143.1]
  KQP70_19805 [UYU44756.1]
  KQP70_18865 [UYU44582.1]
  KQP70_17050 [UYU44248.1]
  KQP70_20250 [UYU44833.1]
  KQP70_17360 [UYU44305.1]
  KQP70_15875 [UYU44025.1]
  KQP70_16115 [UYU44070.1]
  KQP70_12270 [UYU43363.1]
  KQP70_12245 [UYU43358.1]
  KQP70_12280 [UYU43365.1]
GT3
  KQP70_17645 [UYU44360.1]
GT4
  KQP70_08445 [UYU46505.1]
  KQP70_18895 [UYU44588.1]
  KQP70_08420 [UYU46500.1]
  KQP70_04910 [UYU45849.1]
  KQP70_00725 [UYU45073.1]
  KQP70_04935 [UYU45854.1]
  KQP70_03065 [UYU45512.1]
  KQP70_08840 [UYU46580.1]
  KQP70_04985 [UYU45864.1]
  KQP70_00715 (fragment) [UYU45071.1]
  KQP70_20045 [UYU44799.1]
  KQP70_17125 [UYU44261.1]
  KQP70_03040 (fragment) [UYU45507.1]
  KQP70_08410 [UYU46498.1]
  KQP70_04925 [UYU45852.1]
  KQP70_04990 [UYU45865.1]
  KQP70_18850 [UYU44579.1]
  KQP70_17095 [UYU44256.1]
  KQP70_18860 [UYU44581.1]
  KQP70_04880 [UYU45844.1]
  KQP70_00670 [UYU45064.1]
  KQP70_00695 (fragment) [UYU45067.1]
  KQP70_09665 [UYU46735.1]
  KQP70_00650 [UYU45060.1]
  KQP70_04970 (fragment) [UYU45861.1]
  KQP70_15190 [UYU43896.1]
  KQP70_15165 [UYU43891.1]
  KQP70_14765 [UYU43814.1]
  KQP70_12250 [UYU43359.1]
  KQP70_15170 [UYU43892.1]
  KQP70_12265 [UYU43362.1]
GT5
  KQP70_14780 (fragment) [UYU43817.1]
GT11
  KQP70_17060 [UYU47117.1]
GT14
  KQP70_12275 [UYU43364.1]
GT19
  KQP70_13555 (LpxB) [UYU43602.1]
GT20
  KQP70_07800 [UYU46383.1]
GT26
  KQP70_05005 [UYU45868.1]
  KQP70_01925 [UYU45296.1]
GT28
  KQP70_16610 (MurG) [UYU44165.1]
GT30
  KQP70_05550 [UYU45970.1]
GT32
  KQP70_20110 [UYU47147.1]
GT35
  KQP70_17650 [UYU44361.1]
GT51
  KQP70_19710 [UYU44739.1]
  KQP70_20195 (MtgA) [UYU44822.1]
  KQP70_13055 (PbpC) [UYU43512.1]
GT119
  KQP70_10865 (RodA) [UYU46963.1]
  KQP70_16605 [UYU44164.1]
GT121
  KQP70_16820 [UYU44203.1]
GT122
  KQP70_08415 [UYU46499.1]
GTnc
  KQP70_07110 [UYU46258.1]
  KQP70_18890 (fragment) [UYU44587.1]
  KQP70_04895 [UYU45847.1]
  KQP70_08450 [UYU46506.1]
  KQP70_17135 [UYU44263.1]
  KQP70_20095 [UYU44805.1]
  KQP70_20130 [UYU44811.1]
PL1
  KQP70_06815 [UYU46206.1]
  KQP70_13985 [UYU43678.1]
  KQP70_14040 [UYU43688.1]
  KQP70_14140 [UYU43707.1]
  KQP70_13120 [UYU43523.1]
  KQP70_13970 [UYU43675.1]
  KQP70_12480 [UYU43405.1]
  KQP70_15285 [UYU43914.1]
PL1+CBM77
  KQP70_15785 [UYU44008.1]
PL8
  KQP70_17285 [UYU47120.1]
  KQP70_17305 [UYU44295.1]
  KQP70_17335 [UYU47121.1]
PL10
  KQP70_13225 (PelA) [UYU43544.1]
PL11
  KQP70_17410 [UYU44315.1]
  KQP70_15245 [UYU43906.1]
  KQP70_15345 [UYU43924.1]
PL12
  KQP70_00700 [UYU45068.1]
PL27
  KQP70_01390 [UYU45192.1]
PL30
  KQP70_06175 [UYU46087.1]
PL38
  KQP70_17405 (fragment) [UYU44314.1]
PLnc
  KQP70_20635 [UYU44901.1]
CE4
  KQP70_00865 [UYU45098.1]
CE7
  KQP70_06380 [UYU46127.1]
  KQP70_04030 [UYU45689.1]
  KQP70_14235 [UYU43722.1]
  KQP70_11875 [UYU43286.1]
CE8
  KQP70_17200 [UYU44275.1]
  KQP70_14145 [UYU43708.1]
  KQP70_14745 [UYU43810.1]
  KQP70_13855 [UYU43657.1]
CE8+PL1
  KQP70_13960 [UYU43673.1]
CE11
  KQP70_14405 [UYU43752.1]
CE12
  KQP70_15215 [UYU43901.1]
CE12+CBM109
  KQP70_14740 [UYU43809.1]
CE12+CE12
  KQP70_06930 [UYU46227.1]
CE12+CE8
  KQP70_13865 [UYU43659.1]
CE19
  KQP70_14015 [UYU43683.1]
CE20
  KQP70_08240 [UYU46466.1]
  KQP70_10515 [UYU46896.1]
  KQP70_13910 [UYU47084.1]
  KQP70_16890 [UYU44217.1]
CE20+GH105
  KQP70_15355 [UYU43926.1]
CBM6+CBM13
  KQP70_00795 [UYU45087.1]
CBM6+GH3
  KQP70_06555 [UYU46161.1]
CBM20+CBM20+GH77
  KQP70_11830 [UYU43280.1]
CBM32+CBM32+CBM32+CBM32
  KQP70_08315 [UYU46480.1]
CBM35
  KQP70_04440 [UYU45764.1]
CBM35+CBMnc+CBMnc+CBMnc+GH2+CBMnc
  KQP70_08245 [UYU46467.1]
CBM50
  KQP70_02990 [UYU45498.1]
  KQP70_18510 [UYU44519.1]
CBM50+CBM50+CBM50
  KQP70_17870 [UYU44404.1]
CBM51
  KQP70_16435 [UYU44131.1]
CBM89
  KQP70_15290 [UYU43915.1]
CBM93+GH33
  KQP70_10490 [UYU46892.1]
CBM98+CBM48+GH13
  KQP70_09090 [UYU46628.1]
CBM105
  KQP70_12025 [UYU43315.1]
CBMnc
  KQP70_16800 [UYU44199.1]
  KQP70_14860 [UYU43833.1]
CBMnc+GH2+CBM32
  KQP70_08295 [UYU46476.1]
CBMnc+GH3
  KQP70_08305 [UYU46478.1]

Together, these records describe Bacteroides salyersiae WAL7960.